Pathway: Lipoic acid metabolism - Marivirga arenosa
KEGG pathway marp00785
Organism: Marivirga arenosa (Prokaryotes > Bacteria > Bacteroidota > Marivirga)
Genes are placed on KEGG's reference pathway by orthology. The organism may not use every step.
Only part of this genome's gene assignments is listed here.
Class: Metabolism > Metabolism of cofactors and vitamins

Lipoic acid biosynthesis, plants and bacteria, octanoyl-ACP => dihydrolipoyl-E2/H (module M00881, complete in this genome):
1) Octanoyl-[acp] => [Lipoyl-carrier protein E2]-N6-octanoyl-L-lysine. Octanoyl-[acp] + Lipoyl-carrier protein E2 <=> [Lipoyl-carrier protein E2]-N6-octanoyl-L-lysine + Acyl-carrier protein (R12427, EC 2.3.1.181). Catalysed by lipoyl(octanoyl) transferase: lipB (QYS47_23405).
2) [Lipoyl-carrier protein E2]-N6-octanoyl-L-lysine => Enzyme N6-(dihydrolipoyl)lysine. [Lipoyl-carrier protein E2]-N6-octanoyl-L-lysine + [Fe-S] cluster scaffold protein carrying a [4Fe-4S]2+ cluster + 2 S-Adenosyl-L-methionine + 2 Reduced [2Fe-2S] ferredoxin + 8 H+ <=> Enzyme N6-(dihydrolipoyl)lysine + [Fe-S] cluster scaffold protein + 2 Hydrogen sulfide + 4 Fe2+ + 2 L-Methionine + 2 5'-Deoxyadenosine + 2 Oxidized [2Fe-2S] ferredoxin (R12423, EC 2.8.1.8). Catalysed by lipoyl synthase: lipA (QYS47_15880).
3) From the substrate of step 1: Octanoyl-[acp] => [Glycine cleavage system H]-N6-octanoyl-L-lysine. Octanoyl-[acp] + Glycine cleavage system H <=> [Glycine cleavage system H]-N6-octanoyl-L-lysine + Acyl-carrier protein (R12428, EC 2.3.1.181). Catalysed by lipoyl(octanoyl) transferase: lipB.
4) [Glycine cleavage system H]-N6-octanoyl-L-lysine => Dihydrolipoylprotein. [Glycine cleavage system H]-N6-octanoyl-L-lysine + [Fe-S] cluster scaffold protein carrying a [4Fe-4S]2+ cluster + 2 S-Adenosyl-L-methionine + 2 Reduced [2Fe-2S] ferredoxin + 8 H+ <=> Dihydrolipoylprotein + [Fe-S] cluster scaffold protein + 2 Hydrogen sulfide + 4 Fe2+ + 2 L-Methionine + 2 5'-Deoxyadenosine + 2 Oxidized [2Fe-2S] ferredoxin (R12424, EC 2.8.1.8). Catalysed by lipoyl synthase: lipA.

Glycine cleavage system (module M00621, complete in this genome):
1) Glycine + Lipoylprotein <=> [Protein]-S8-aminomethyldihydrolipoyllysine + CO2 (R03425, EC 1.4.4.2). Catalysed by glycine cleavage system P protein (glycine dehydrogenase): gcvP (QYS47_10375).
2) [Protein]-S8-aminomethyldihydrolipoyllysine + Tetrahydrofolate <=> Dihydrolipoylprotein + 5,10-Methylenetetrahydrofolate + Ammonia (R04125, EC 2.1.2.10). Catalysed by glycine cleavage system T protein (aminomethyltransferase): gcvT (QYS47_34390).
3) Dihydrolipoylprotein <=> Lipoylprotein. Dihydrolipoylprotein + NAD+ <=> Lipoylprotein + NADH + H+ (R03815, EC 1.8.1.4). Catalysed by dihydrolipoyl dehydrogenase: lpdA (QYS47_19995).
4) From the substrate of step 2: Glycine + Tetrahydrofolate => Ammonia + 5,10-Methylenetetrahydrofolate. Glycine + Tetrahydrofolate + NAD+ <=> 5,10-Methylenetetrahydrofolate + Ammonia + CO2 + NADH + H+ (R01221, EC 1.4.1.27). Catalysed by glycine cleavage system P protein (glycine dehydrogenase): gcvP; dihydrolipoyl dehydrogenase: lpdA; glycine cleavage system T protein (aminomethyltransferase): gcvT; glycine cleavage system H protein: gcvH (QYS47_20185).

Further reactions:
- Pyruvate + Thiamin diphosphate => 2-(alpha-Hydroxyethyl)thiamine diphosphate. Pyruvate + Thiamin diphosphate <=> 2-(alpha-Hydroxyethyl)thiamine diphosphate + CO2 (R00014, EC 1.2.4.1). Catalysed by pyruvate dehydrogenase E1 component subunit alpha: pdhA (QYS47_12255).
- 2-(alpha-Hydroxyethyl)thiamine diphosphate + Enzyme N6-(lipoyl)lysine <=> [Dihydrolipoyllysine-residue acetyltransferase] S-acetyldihydrolipoyllysine + Thiamin diphosphate (R03270, EC 1.2.4.1). Catalysed by pyruvate dehydrogenase E1 component subunit alpha: pdhA.
- Enzyme N6-(dihydrolipoyl)lysine <=> Enzyme N6-(lipoyl)lysine. Enzyme N6-(dihydrolipoyl)lysine + NAD+ <=> Enzyme N6-(lipoyl)lysine + NADH + H+ (R07618, EC 1.8.1.4). Catalysed by dihydrolipoyl dehydrogenase: lpdA.

Modules complete in this genome:
- Glycine cleavage system (M00621)
- Lipoic acid biosynthesis, plants and bacteria, octanoyl-ACP => dihydrolipoyl-E2/H (M00881)
